tetrapyrrole biosynthesis I

Organism: Listeria monocytogenes 10403S
Source: 10403s_RastCyc 1.0.2.1
This pathway was predicted computationally in this organism.

Steps:
1. a tRNAglu + L-glutamate + ATP + H+ => an L-glutamyl-[tRNAGlu] + diphosphate + AMP (EC 6.1.1.17; GLURS-RXN)
   enzyme: Glutamyl-tRNA synthetase (EC 6.1.1.17) @ Glutamyl-tRNA(Gln) synthetase (EC 6.1.1.24), encoded by LMRG_02669
2. an L-glutamyl-[tRNAGlu] + NADPH => glutamate-1-semialdehyde + NADP+ + a tRNAglu (EC 1.2.1.70; GLUTRNAREDUCT-RXN)
   enzyme: Glutamyl-tRNA reductase (EC 1.2.1.70), encoded by LMRG_02940
3. glutamate-1-semialdehyde => 5-amino-levulinate (EC 5.4.3.8; GSAAMINOTRANS-RXN)
   enzyme: Glutamate-1-semialdehyde aminotransferase (EC 5.4.3.8), encoded by LMRG_02759, LMRG_01415
4. 2 5-amino-levulinate => H+ + 2 H2O + porphobilinogen (EC 4.2.1.24; PORPHOBILSYNTH-RXN)
   enzyme: Porphobilinogen synthase (EC 4.2.1.24), encoded by LMRG_01414
5. H2O + 4 porphobilinogen => 4 H+ + 4 ammonia + hydroxymethylbilane (EC 2.5.1.61; OHMETHYLBILANESYN-RXN)
   enzyme: Porphobilinogen deaminase (EC 2.5.1.61), encoded by LMRG_01412
6. hydroxymethylbilane => uroporphyrinogen-III + H2O (EC 4.2.1.75; UROGENIIISYN-RXN)
   enzyme: Uroporphyrinogen-III synthase (EC 4.2.1.75), encoded by LMRG_01413
   enzyme: Uroporphyrinogen-III methyltransferase / Uroporphyrinogen-III synthase, encoded by LMRG_00647

Genes (12): LMRG_02669, LMRG_02940, LMRG_02759, LMRG_01415, LMRG_01414, LMRG_01412, LMRG_01413, LMRG_00647, LMRG_05018, LMRG_05041, LMRG_05057, LMRG_05014

Identifier: PWY-5188
Pathway class: Tetrapyrrole Biosynthesis
Linked pathways: uroporphyrinogen-III -> adenosylcobalamin biosynthesis II (late cobalt incorporation) -> heme biosynthesis from uroporphyrinogen-III II -> siroheme biosynthesis -> adenosylcobalamin biosynthesis I (early cobalt insertion)
Evidence: computational
